Organism: Cariama cristata. Proteins placed by automatic annotation (unreviewed entries).

Member: phosphatidylinositol-4,5-bisphosphate 3-kinase (EC 2.7.1.153); non-specific serine/threonine protein kinase (EC 2.7.11.1); phosphatidylinositol 3-kinase (EC 2.7.1.137). Genes: N322_06890 (A0A091LN72)
  a 1,2-diacyl-sn-glycero-3-phospho-(1D-myo-inositol-4,5-bisphosphate) + ATP = a 1,2-diacyl-sn-glycero-3-phospho-(1D-myo-inositol-3,4,5-trisphosphate) + ADP + H(+) [RHEA:21292]
  L-seryl-[protein] + ATP = O-phospho-L-seryl-[protein] + ADP + H(+) [RHEA:17989]
  1-octadecanoyl-2-(5Z,8Z,11Z,14Z)-eicosatetraenoyl-sn-glycero-3-phospho-1D-myo-inositol 4,5-bisphosphate + ATP = 1-octadecanoyl-2-(5Z,8Z,11Z,14Z-eicosatetraenoyl)-sn-glycero-3-phospho-(1D-myo-inositol 3,4,5-triphosphate) + ADP + H(+) [RHEA:43396]
  a 1,2-diacyl-sn-glycero-3-phospho-(1D-myo-inositol) + ATP = a 1,2-diacyl-sn-glycero-3-phospho-(1D-myo-inositol-3-phosphate) + ADP + H(+) [RHEA:12709]
  1,2-dioctanoyl-sn-glycero-3-phospho-(1D-myo-inositol-4,5-bisphosphate) + ATP = 1,2-dioctanoyl-sn-glycero-3-phospho-(1D-myo-inositol-3,4,5-trisphosphate) + ADP + H(+) [RHEA:55632]

Pathway: phosphatidylinositol phosphate biosynthesis (phospholipid metabolism) in Cariama cristata.
